L-proline biosynthesis in Paenibacillus swuensis

Class: Amino-acid biosynthesis. Proteins placed by automatic annotation (unreviewed entries).

Sub-pathway: L-glutamate 5-semialdehyde from L-glutamate
Step 1 of 2: glutamate 5-kinase (EC 2.7.2.11). Genes: proB (SY83_18300, A0A172TPV4)
  L-glutamate + ATP = L-glutamyl 5-phosphate + ADP [RHEA:14877]
Step 2 of 2: glutamate-5-semialdehyde dehydrogenase (EC 1.2.1.41). Genes: proA (SY83_18305, A0A172TLH4)
  L-glutamate 5-semialdehyde + phosphate + NADP(+) = L-glutamyl 5-phosphate + NADPH + H(+) [RHEA:19541]

Sub-pathway: L-glutamate 5-semialdehyde from L-ornithine
Step 1 of 1: ornithine aminotransferase (EC 2.6.1.13). Genes: rocD (SY83_02420, A0A172TE98)
  a 2-oxocarboxylate + L-ornithine = L-glutamate 5-semialdehyde + an L-alpha-amino acid [RHEA:13877]

Sub-pathway: L-proline from L-glutamate 5-semialdehyde
Step 1 of 1: pyrroline-5-carboxylate reductase (EC 1.5.1.2). Genes: proC (SY83_14460, A0A172TJX2), proC (SY83_18310, A0A172TLL7)
  L-proline + NAD(+) = (S)-1-pyrroline-5-carboxylate + NADH + 2 H(+) [RHEA:14105]
  L-proline + NADP(+) = (S)-1-pyrroline-5-carboxylate + NADPH + 2 H(+) [RHEA:14109]
